A KEGG organism pathway
Organism: Olea europaea var. sylvestris (wild olive) (Eukaryotes > Plants > Eudicots > Olive family)
Genes are placed on KEGG's reference pathway by orthology. The organism may not use every step.

Reaction sequence 1:
1. L-Tyrosine <=> 3-(4-Hydroxyphenyl)pyruvate. L-Tyrosine + 2-Oxoglutarate <=> 3-(4-Hydroxyphenyl)pyruvate + L-Glutamate (R00734, EC 2.6.1.1, 2.6.1.5, 2.6.1.9). Catalysed by aspartate aminotransferase, chloroplastic: 111368608; tyrosine aminotransferase: 111395464, 111367454, 111368893; histidinol-phosphate aminotransferase: 111387936; aspartate aminotransferase, cytoplasmic: 111392828, 111375890; aspartate aminotransferase, mitochondrial: 111389971; bifunctional aspartate aminotransferase and glutamate/aspartate-prephenate aminotransferase: 111390067, 111408519.
2. 3-(4-Hydroxyphenyl)pyruvate => Homogentisate. 3-(4-Hydroxyphenyl)pyruvate + Oxygen <=> Homogentisate + CO2 (R02521, EC 1.13.11.27). Catalysed by 4-hydroxyphenylpyruvate dioxygenase: 111412284.
3. Homogentisate => 4-Maleylacetoacetate. Homogentisate + Oxygen <=> 4-Maleylacetoacetate (R02519, EC 1.13.11.5). Catalysed by homogentisate 1,2-dioxygenase: 111370812, 111370813.
4. 4-Maleylacetoacetate <=> 4-Fumarylacetoacetate (R03181, EC 5.2.1.2). Catalysed by maleylacetoacetate isomerase: 111409795, 111409798, 111409799, 111409800, 111411101.
5. 4-Fumarylacetoacetate => Acetoacetate + Fumarate. Acetoacetate + Fumarate <=> 4-Fumarylacetoacetate + H2O (R01364, EC 3.7.1.2). Catalysed by fumarylacetoacetase: 111387907.

Further reactions:
  3,4-Dihydroxy-L-phenylalanine => Dopamine. 3,4-Dihydroxy-L-phenylalanine <=> Dopamine + CO2 (R02080, EC 4.1.1.28). Catalysed by aromatic-L-amino-acid/L-tryptophan decarboxylase: 111370494, 111412252, 111370052.
  L-Tyrosine => 3,4-Dihydroxy-L-phenylalanine. Oxygen + 2 L-Tyrosine <=> 2 3,4-Dihydroxy-L-phenylalanine (R00031, EC 1.10.3.1). Catalysed by polyphenol oxidase: 111375437, 111370878, 111370879, 111370974, 111370179, 111370180, 111370324, 111373885, 111375158, 111375161, 111379758, 111395580, 111374154, 111374156.
  3,4-Dihydroxy-L-phenylalanine => Dopaquinone. Oxygen + 2 3,4-Dihydroxy-L-phenylalanine <=> 2 Dopaquinone + 2 H2O (R00045, EC 1.10.3.1). Catalysed by polyphenol oxidase: 111375437, 111370878, 111370879, 111370974, 111370179, 111370180, 111370324, 111373885, 111375158, 111375161, 111379758, 111395580, 111374154, 111374156.
  3-(3,4-Dihydroxyphenyl)pyruvate => (R)-3-(3,4-Dihydroxyphenyl)lactate. (R)-3-(3,4-Dihydroxyphenyl)lactate + NAD+ <=> 3-(3,4-Dihydroxyphenyl)pyruvate + NADH + H+ (R03373, EC 1.1.1.237). Catalysed by hydroxyphenylpyruvate reductase: 111367158, 111370835.
  3-(3,4-Dihydroxyphenyl)pyruvate => (R)-3-(3,4-Dihydroxyphenyl)lactate. (R)-3-(3,4-Dihydroxyphenyl)lactate + NADP+ <=> 3-(3,4-Dihydroxyphenyl)pyruvate + NADPH + H+ (R12252, EC 1.1.1.237). Catalysed by hydroxyphenylpyruvate reductase: 111367158, 111370835.
  L-Tyrosine => Tyramine. L-Tyrosine <=> Tyramine + CO2 (R00736, EC 4.1.1.28). Catalysed by aromatic-L-amino-acid/L-tryptophan decarboxylase: 111370494, 111412252, 111370052.
  Tyramine => 4-Hydroxyphenylacetaldehyde. Tyramine + H2O + Oxygen <=> 4-Hydroxyphenylacetaldehyde + Ammonia + Hydrogen peroxide (R02382, EC 1.4.3.21). Catalysed by primary-amine oxidase: 111382233, 111385007, 111393543, 111377527, 111381353, 111376188, 111384383.
  3-Fumarylpyruvate => Pyruvate + Fumarate. 3-Fumarylpyruvate + H2O <=> Fumarate + Pyruvate (R01085, EC 3.7.1.5). Catalysed by acylpyruvate hydrolase: 111371490.
  L-Tyrosine => Dopaquinone. 3,4-Dihydroxy-L-phenylalanine + L-Tyrosine + Oxygen <=> Dopaquinone + 3,4-Dihydroxy-L-phenylalanine + H2O (R02078, EC 1.10.3.1). Catalysed by polyphenol oxidase: 111375437, 111370878, 111370879, 111370974, 111370179, 111370180, 111370324, 111373885, 111375158, 111375161, 111379758, 111395580, 111374154, 111374156.
  3-(4-Hydroxyphenyl)pyruvate <=> 2-Hydroxy-3-(4-hydroxyphenyl)propenoate (R03342, EC 5.3.2.1). Catalysed by phenylpyruvate tautomerase: 111399315, 111408036, 111387590, 111366312.
  Dopamine => 3,4-Dihydroxyphenylacetaldehyde. Dopamine + H2O + Oxygen <=> 3,4-Dihydroxyphenylacetaldehyde + Ammonia + Hydrogen peroxide (R04300, EC 1.4.3.21). Catalysed by primary-amine oxidase: 111382233, 111385007, 111393543, 111377527, 111381353, 111376188, 111384383.
  (R)-3-(4-Hydroxyphenyl)lactate <=> 3-(4-Hydroxyphenyl)pyruvate. (R)-3-(4-Hydroxyphenyl)lactate + NAD+ <=> 3-(4-Hydroxyphenyl)pyruvate + NADH + H+ (R03337, EC 1.1.1.237). Catalysed by hydroxyphenylpyruvate reductase: 111367158, 111370835.
  (R)-3-(4-Hydroxyphenyl)lactate <=> 3-(4-Hydroxyphenyl)pyruvate. (R)-3-(4-Hydroxyphenyl)lactate + NADP+ <=> 3-(4-Hydroxyphenyl)pyruvate + NADPH + H+ (R03339, EC 1.1.1.237). Catalysed by hydroxyphenylpyruvate reductase: 111367158, 111370835.
  3,4-Dihydroxyphenylethyleneglycol <=> 3,4-Dihydroxymandelaldehyde. 3,4-Dihydroxyphenylethyleneglycol + NAD+ <=> 3,4-Dihydroxymandelaldehyde + NADH + H+ (R04880, EC 1.1.1.1). Catalysed by alcohol dehydrogenase: 111371759, 111373593, 111377228; S-(hydroxymethyl)glutathione dehydrogenase / alcohol dehydrogenase: 111405827, 111397554, 111393329, 111399970, 111374857, 111374858; alcohol dehydrogenase class-P: 111402051, 111372580, 111392595.

Name of this pathway: Tyrosine metabolism - Olea europaea var. sylvestris (wild olive)
KEGG pathway oeu00350
Class: Metabolism > Amino acid metabolism

Modules complete in this genome:
  Tyrosine degradation, tyrosine => homogentisate (M00044)
